Organism: Mycobacterium vicinigordonae. Proteins placed by automatic annotation (unreviewed entries).

Sub-pathway: succinyl-CoA from propanoyl-CoA
Step 3 of 3: methylmalonyl-CoA mutase (EC 5.4.99.2). Genes: mutA (H0P51_12465, A0A7D6E116)
  (R)-methylmalonyl-CoA = succinyl-CoA [RHEA:22888]

Pathway: propanoyl-CoA degradation (metabolic intermediate metabolism) in Mycobacterium vicinigordonae.
